Organism: Fregetta grallaria. Proteins placed by automatic annotation (unreviewed entries).

Member: cholesterol monooxygenase (side-chain-cleaving) (EC 1.14.15.6). Genes: Cyp11a1_0 (FREGRA_R01824, A0A7L3YV60), Cyp11a1_1 (FREGRA_R15171, A0A7L3YVD5)
  6 reduced [adrenodoxin] + cholesterol + 3 O2 + 6 H(+) = 4-methylpentanal + pregnenolone + 6 oxidized [adrenodoxin] + 4 H2O [RHEA:35739]

Pathway: C21-steroid hormone metabolism (lipid metabolism) in Fregetta grallaria.
